Organism: Peptoniphilus lacrimalis 315-B. Proteins placed by automatic annotation (unreviewed entries).

Sub-pathway: D-alanine from L-alanine
Step 1 of 1: alanine racemase (EC 5.1.1.1). Genes: alr (HMPREF0628_1404, D1VVF1)
  L-alanine = D-alanine [RHEA:20249]

Pathway: D-alanine biosynthesis (amino-acid biosynthesis) in Peptoniphilus lacrimalis 315-B.
